EMBL GEMs Acetobacter senegalensis 108B: Transport, Outer Membrane
Organism: Acetobacter senegalensis 108B
16 reactions and 6 genes.
The model file names no subsystems; reactions are grouped by the subsystem or pathway that their identifiers have in BiGG, VMH, KEGG or MetaCyc, so a group may be only a fragment of its pathway.

reaction | equation | compartment | EC | gene rule | PMID
3,4DHBZt2 | 3,4-Dihydroxybenzoate [extracellular space] <-> 3,4-Dihydroxybenzoate [periplasm] | several | - | - | -
Arsenate transporter (extracellular to periplasm) | Arsenate [extracellular space] <-> Arsenate [periplasm] | several | - | pal [WP_006559846_1] or ASN_RS01315 [WP_039904484_1] | -
Benzoate transport via diffusion (extracellular to periplasm) | Benzoate [extracellular space] <-> Benzoate [periplasm] | several | - | pal [WP_006559846_1] or ASN_RS01315 [WP_039904484_1] | -
Catechol transport via diffusion  extracellular to periplasm | Catechol [extracellular space] <-> Catechol [periplasm] | several | - | - | -
Cromate transport via diffusion (extracellular to periplasm) | Chromate [extracellular space] <-> Chromate [periplasm] | several | - | pal [WP_006559846_1] or ASN_RS01315 [WP_039904484_1] | -
Fe-enterobactin transport via ton system (extracellular) | Fe-enterobactin [extracellular space] + H+ [periplasm] -> H+ [cytosol] + Fe-enterobactin [periplasm] | several | - | - | -
Guanine transport via diffusion (extracellular to periplasm) | Guanine [extracellular space] <-> Guanine [periplasm] | several | - | pal [WP_006559846_1] or ASN_RS01315 [WP_039904484_1] | -
4-hydroxyphenylacetate transport via diffusion (extracellular to periplasm) | 4-Hydroxyphenylacetate [extracellular space] <-> 4-Hydroxyphenylacetate [periplasm] | several | - | ASN_RS15660 [WP_045541415_1] | -
Isobutyrate transport via diffusion (extracellular to periplasm) | Isobutyrate [extracellular space] <-> Isobutyrate [periplasm] | several | - | pal [WP_006559846_1] or ASN_RS01315 [WP_039904484_1] | -
KDO(2)-lipid IV A transport via vector (periplasm to extracellular) | KDO(2)-lipid IV(A) [periplasm] -> KDO(2)-lipid IV(A) [extracellular space] | several | - | - | -
Toluene  outer membrane porin transport | Toluene [extracellular space] <-> Toluene [periplasm] | several | - | pal [WP_006559846_1] or ASN_RS01315 [WP_039904484_1] | -
Vanillate transport via diffusion  extracellular to periplasm | Vanillate [extracellular space] <-> Vanillate [periplasm] | several | - | - | -
Novobiocin transport via diffusion (extracellular to periplasm) | Novobiocin [extracellular space] <-> Novobiocin [periplasm] | several | - | none (spontaneous) | -
Novobiocin transport via TolC system | H+ [periplasm] + Novobiocin [periplasm] -> H+ [cytosol] + Novobiocin [extracellular space] | several | - | ASN_RS06640 [WP_058987651_1] and ASN_RS06635 [WP_058989201_1] and ASN_RS16265 [WP_058989416_1] | -
Rifampin transport via diffusion (extracellular to periplasm) | Rifampin [extracellular space] <-> Rifampin [periplasm] | several | - | none (spontaneous) | -
Rifampin transport via TolC system | H+ [periplasm] + Rifampin [periplasm] -> H+ [cytosol] + Rifampin [extracellular space] | several | - | ASN_RS06640 [WP_058987651_1] and ASN_RS06635 [WP_058989201_1] and ASN_RS16265 [WP_058989416_1] | -

Genes: pal, ASN_RS01315, ASN_RS15660, ASN_RS06640, ASN_RS06635, ASN_RS16265